A KEGG organism pathway
Organism: Bacterioplanes sanyensis (Prokaryotes > Bacteria > other Gammaproteobacteria > Bacterioplanes)
Derived from the reference map by orthology, which does not show that the pathway is active here.

Interactions and regulation (reference wiring, genes placed by orthology)
* Orthophosphate is linked to the complex of CHH28_04630 [pstB] + pstA + pstC + CHH28_04615 [pstS]/CHH28_12205 [pstS] (relation type not given).
* Lipopolysaccharide is linked to the complex of CHH28_01955 [wzt] + CHH28_01960 [wzm] (relation type not given).
* Fe3+ is linked to the complex of CHH28_12550 [afuC] + CHH28_12555 [afuB] + CHH28_12560 [afuA] (relation type not given).
* Molybdate is linked to the complex of CHH28_05885 [modF] + modC + modB + modA (relation type not given).
* L-Amino acid is linked to the complex of CHH28_15775 [aapP] + CHH28_15770 [aapM] + CHH28_15765 [aapQ] + CHH28_15760 [aapJ] (relation type not given).
* Lipoprotein is linked to the complex of CHH28_15475 [lolD] + CHH28_15480 [lolC_E_F] (relation type not given).
* Putrescine is linked to the complex of CHH28_05755 [potI] + CHH28_05765 [potG] + CHH28_05770 [potF]/CHH28_05775 [potF] + CHH28_05760 [potH] (relation type not given).
* Lipopolysaccharide is linked to the complex of lptB + lptG + lptF (relation type not given).
* Heme is linked to the complex of CHH28_16870 [ccmA] + ccmB + CHH28_16860 [ccmC] (relation type not given).
* Betaine/Choline/L-Proline is linked to the complex of choV/CHH28_16025 [proV] + choW/CHH28_16030 [proW] + CHH28_06490 [proX] group (CHH28_06490 [proX], CHH28_12320 [proX], CHH28_16980 [proX], CHH28_16985 [proX]) (relation type not given).
* L-Lysine/L-Arginine/L-Ornithine is linked to the complex of CHH28_11035 [putative lysine/arginine/ornithine/histidine/octopine transport system permease protein] + CHH28_11045 [putative lysine/arginine/ornithine/histidine/octopine transport system ATP-binding protein] + CHH28_11030 [putative lysine/arginine/ornithine/histidine/octopine transport system permease protein] + CHH28_11040 [putative lysine/arginine/ornithine/histidine/octopine transport system substrate-binding protein] (relation type not given).
* L-Valine/L-Leucine/L-Isoleucine is linked to CHH28_03685 [livK] (relation type not given).
* Urea is linked to the complex of urtE + urtD + urtC + urtB + urtA (relation type not given).
* Phospholipid is linked to the complex of CHH28_08665 [mlaF] + CHH28_08670 [mlaE] + CHH28_01740 [mlaC] + mlaD + CHH28_08680 [mlaB] (relation type not given).
* Adenosine/Inosine/Uridine is linked to the complex of CHH28_01090 [bmpA]/CHH28_14440 [bmpA] + CHH28_01075 [nupA] + CHH28_01080 [nupB] (relation type not given).
* Zinc cation is linked to the complex of CHH28_04815 [znuC] + CHH28_04820 [znuB] + CHH28_04805 [znuA] (relation type not given).
* AI-2/D-Ribose/D-Xylose is linked to CHH28_00610 [rbsB]/CHH28_19085 [rbsB] (relation type not given).

Genes
* modA (CHH28_00885): molybdate ABC transporter substrate-binding protein [K02020]
* modB (CHH28_00890): molybdate ABC transporter permease subunit [K02018]
* modC (CHH28_00895): molybdenum ABC transporter ATP-binding protein [K02017; EC 7.3.2.5]
* CHH28_05885: molybdate ABC transporter ATP-binding protein ModF [K05776]
* CHH28_12560: Fe(3+) ABC transporter substrate-binding protein [K02012]
* CHH28_12555: iron ABC transporter permease [K02011]
* CHH28_12550: ABC transporter ATP-binding protein [K02010; EC 7.2.2.7]
* CHH28_05770: spermidine/putrescine ABC transporter substrate-binding protein PotF [K11073]
* CHH28_05775: spermidine/putrescine ABC transporter substrate-binding protein PotF [K11073]
* CHH28_05755: putrescine ABC transporter permease PotI [K11074]
* CHH28_05760: putrescine ABC transporter permease PotH [K11075]
* CHH28_05765: polyamine ABC transporter ATP-binding protein [K11076; EC 7.6.2.16]
* CHH28_06490: ABC transporter substrate-binding protein [K02002]
* CHH28_12320: glycine/betaine ABC transporter substrate-binding protein [K02002]
* CHH28_16980: glycine/betaine ABC transporter substrate-binding protein [K02002]
* CHH28_16985: glycine/betaine ABC transporter substrate-binding protein [K02002]
* choW (CHH28_12325): choline ABC transporter permease subunit [K02001]
* CHH28_16030: ABC transporter permease [K02001]
* choV (CHH28_12330): choline ABC transporter ATP-binding protein [K02000; EC 7.6.2.9]
* CHH28_16025: glycine betaine/L-proline ABC transporter ATP-binding protein [K02000; EC 7.6.2.9]
* CHH28_01740: hypothetical protein [K07323]
* mlaD (CHH28_08675): outer membrane lipid asymmetry maintenance protein MlaD [K02067]
* CHH28_08670: ABC transporter permease [K02066]
* CHH28_08680: hypothetical protein [K07122]
* CHH28_08665: phospholipid ABC transporter ATP-binding protein MlaF [K02065]
* CHH28_01090: BMP family ABC transporter substrate-binding protein [K07335]
* CHH28_14440: BMP family ABC transporter substrate-binding protein [K07335]
* CHH28_01080: sugar ABC transporter permease [K23535]
* CHH28_01075: ABC transporter [K23537]
* CHH28_00610: LacI family transcriptional regulator [K10439]
* CHH28_19085: sugar ABC transporter substrate-binding protein [K10439]
* CHH28_04615: phosphate ABC transporter substrate-binding protein [K02040]
* CHH28_12205: hypothetical protein [K02040]
* pstC (CHH28_04620): phosphate ABC transporter permease subunit PstC [K02037]
* pstA (CHH28_04625): phosphate ABC transporter, permease protein PstA [K02038]
* CHH28_04630: phosphate ABC transporter ATP-binding protein [K02036; EC 7.3.2.1]
* CHH28_15760: amino acid ABC transporter substrate-binding protein [K09969]
* CHH28_15765: amino acid ABC transporter permease [K09970]
* CHH28_15770: amino acid ABC transporter permease [K09971]
* CHH28_15775: ABC transporter ATP-binding protein [K09972; EC 7.4.2.1]
* CHH28_11040: amino acid ABC transporter [K23055]
* CHH28_11035: ABC transporter permease [K23056]
* CHH28_11030: ABC transporter permease [K23057]
* CHH28_11045: histidine/lysine/arginine/ornithine ABC transporter ATP-binding protein [K23058; EC 7.4.2.1]
* CHH28_03685: branched-chain amino acid ABC transporter substrate-binding protein [K01999]
* urtA (CHH28_05075): urea ABC transporter substrate-binding protein [K11959]
* urtB (CHH28_05080): urea ABC transporter permease subunit UrtB [K11960]
* urtC (CHH28_05085): urea ABC transporter permease subunit UrtC [K11961]
* urtD (CHH28_05090): urea ABC transporter ATP-binding protein UrtD [K11962]
* urtE (CHH28_05095): urea ABC transporter ATP-binding subunit UrtE [K11963]
* CHH28_13970: hypothetical protein [K13893]
* CHH28_04805: hypothetical protein [K09815]
* CHH28_04820: hypothetical protein [K09816]
* CHH28_04815: zinc ABC transporter ATP-binding protein ZnuC [K09817; EC 7.2.2.20]
* CHH28_01960: ABC transporter permease [K09690]
* CHH28_01955: ABC transporter ATP-binding protein [K09691; EC 7.5.2.14]
* CHH28_15480: lipoprotein-releasing system transmembrane subunit LolC [K09808]
* CHH28_15475: lipoprotein-releasing system ATP-binding protein LolD [K09810; EC 7.6.2.-]
* ccmD (CHH28_16855): heme exporter protein CcmD [K02196]
* CHH28_16860: heme ABC transporter permease [K02195]
* ccmB (CHH28_16865): heme exporter protein CcmB [K02194]
* CHH28_16870: heme ABC exporter ATP-binding protein CcmA [K02193; EC 7.6.2.5]
* lptF (CHH28_15165): LPS export ABC transporter permease LptF [K07091]
* lptG (CHH28_15160): LPS export ABC transporter permease LptG [K11720]
* lptB (CHH28_08640): LPS export ABC transporter ATP-binding protein [K06861; EC 7.5.2.5]
* CHH28_05230: cell division protein FtsX [K09811]
* ftsE (CHH28_05225): cell division ATP-binding protein FtsE [K09812]
* msbA (CHH28_15450): lipid A export permease/ATP-binding protein MsbA [K11085; EC 7.5.2.6]
* CHH28_12830: multidrug ABC transporter permease/ATP-binding protein [K18889]
* CHH28_12835: multidrug ABC transporter ATP-binding protein [K18890]
* CHH28_10780: multidrug ABC transporter ATP-binding protein [K18893]
* CHH28_02000: type I secretion system permease/ATPase [K12536]
* CHH28_06495: multidrug ABC transporter permease/ATP-binding protein [K06159]

This pathway is ABC transporters - Bacterioplanes sanyensis.
KEGG pathway bsan02010
Class: Environmental Information Processing > Membrane transport
